# Protein translocation > mitochondrion > outer mitochondrion membrane SAM insertion system

Organism: Tarenaya hassleriana
Source: MapMan bin assignment (PLAZA 5.0)

Protein translocation > mitochondrion > outer mitochondrion membrane SAM insertion system > component SAM/Tob55 (2):
- THA.LOC104826843
- THA.LOC104816537

Protein translocation > mitochondrion > outer mitochondrion membrane SAM insertion system > component Metaxin (1):
THA.LOC104819968

Identifier: 23.2.2
Parent bin: Protein translocation > mitochondrion
Child terms with annotated genes: Protein translocation > mitochondrion > outer mitochondrion membrane SAM insertion system > component SAM/Tob55 (2); Protein translocation > mitochondrion > outer mitochondrion membrane SAM insertion system > component Metaxin (1)
